Organism: Pisum sativum
Source: MapMan bin assignment (PLAZA 5.0)

Genes assigned to this bin (3):
- Psat7g028440
- Psat2g184320
- Psat7g175080

MapMan bin: Solute transport > primary active transport > V-type ATPase complex > peripheral V1 subcomplex > subunit E
Identifier: 24.1.1.2.5
Parent bin: Solute transport > primary active transport > V-type ATPase complex > peripheral V1 subcomplex
